Glycolysis in Zavarzinia aquatilis

Class: Carbohydrate degradation. Proteins placed by automatic annotation (unreviewed entries).

Sub-pathway: D-glyceraldehyde 3-phosphate and glycerone phosphate from D-glucose
Step 2 of 4: glucose-6-phosphate isomerase (EC 5.3.1.9). Genes: pgi (DKG74_03130, A0A317EG09)
  alpha-D-glucose 6-phosphate = beta-D-fructose 6-phosphate [RHEA:11816]

Sub-pathway: D-glyceraldehyde 3-phosphate from glycerone phosphate
Step 1 of 1: triose-phosphate isomerase (EC 5.3.1.1). Genes: tpiA (DKG74_02530, A0A317EFQ3)
  D-glyceraldehyde 3-phosphate = dihydroxyacetone phosphate [RHEA:18585]

Sub-pathway: pyruvate from D-glyceraldehyde 3-phosphate
Step 2 of 5: phosphoglycerate kinase (EC 2.7.2.3). Genes: pgk (DKG74_15050, A0A317E117)
  (2R)-3-phosphoglycerate + ATP = (2R)-3-phospho-glyceroyl phosphate + ADP [RHEA:14801]
Step 3 of 5: phosphoglycerate mutase (2,3-diphosphoglycerate-dependent) (EC 5.4.2.11); phosphoglycerate mutase (2,3-diphosphoglycerate-independent) (EC 5.4.2.12). Genes: gpmI (DKG74_08575, A0A317EAN2)
  (2R)-2-phosphoglycerate = (2R)-3-phosphoglycerate [RHEA:15901]
Step 4 of 5: phosphopyruvate hydratase (EC 4.2.1.11). Genes: eno (DKG74_02550, A0A317EGG7)
  (2R)-2-phosphoglycerate = phosphoenolpyruvate + H2O [RHEA:10164]
Step 5 of 5: pyruvate kinase (EC 2.7.1.40). Genes: pyk (DKG74_04600, A0A317EE72)
  pyruvate + ATP = phosphoenolpyruvate + ADP + H(+) [RHEA:18157]
